Pyruvate fermentation in Reinekea thalattae

Class: Fermentation. Proteins placed by automatic annotation (unreviewed entries).

Sub-pathway: formate from pyruvate
Step 1 of 1: formate C-acetyltransferase (EC 2.3.1.54). Genes: pflB (FME95_11715, A0A5C8Z1X0), pflB (FME95_04675, A0A5C8Z6Y0)
  formate + acetyl-CoA = pyruvate + CoA [RHEA:11844]
